A KEGG organism pathway
Organism: Anaplasma platys (Prokaryotes > Bacteria > Alphaproteobacteria > Anaplasma)
Genes are placed on KEGG's reference pathway by orthology. The organism may not use every step.

Reactions
  Glycine => L-Serine. 5,10-Methylenetetrahydrofolate + Glycine + H2O <=> Tetrahydrofolate + L-Serine (R00945, EC 2.1.2.1). Catalysed by glycine hydroxymethyltransferase: glyA (ANPL_00760).
  2-Phospho-D-glycerate <=> Phosphoenolpyruvate. 2-Phospho-D-glycerate <=> Phosphoenolpyruvate + H2O (R00658, EC 4.2.1.11). Catalysed by enolase 1/2/3: eno (ANPL_02645).
  Oxaloacetate => (S)-Malate. (S)-Malate + NAD+ <=> Oxaloacetate + NADH + H+ (R00342, EC 1.1.1.37). Catalysed by malate dehydrogenase: mdh (ANPL_02290).
  (2R)-3-Sulfolactate => 3-Sulfopyruvate. (2R)-3-Sulfolactate + NAD+ <=> 3-Sulfopyruvate + NADH + H+ (R07136, EC 1.1.1.37). Catalysed by malate dehydrogenase: mdh.
  Glycerone phosphate <=> D-Fructose 1,6-bisphosphate. D-Fructose 1,6-bisphosphate <=> Glycerone phosphate + D-Glyceraldehyde 3-phosphate (R01068, EC 4.1.2.13). Catalysed by fructose-bisphosphate aldolase, class I: ANPL_04325.
  D-Fructose 1,6-bisphosphate => D-Fructose 6-phosphate. D-Fructose 1,6-bisphosphate + H2O <=> D-Fructose 6-phosphate + Orthophosphate (R00762, EC 3.1.3.11). Catalysed by fructose-1,6-bisphosphatase II: glpX (ANPL_00995).
  L-Serine => 5,10-Methylenetetrahydromethanopterin. L-Serine + 5,6,7,8-Tetrahydromethanopterin <=> 5,10-Methylenetetrahydromethanopterin + Glycine + H2O (R09099, EC 2.1.2.1). Catalysed by glycine hydroxymethyltransferase: glyA.
  2-Phospho-D-glycerate <=> 3-Phospho-D-glycerate (R01518, EC 5.4.2.12). Catalysed by 2,3-bisphosphoglycerate-independent phosphoglycerate mutase: gpmI (ANPL_01640).

Name of this pathway: Methane metabolism - Anaplasma platys
KEGG pathway aplt00680
Class: Metabolism > Energy metabolism

Methane is metabolized principally by methanotrophs and methanogens in the global carbon cycle. Methanotrophs consume methane as the only source of carbon, while methanogens produce methane as a metabolic byproduct. Methylotrophs, which are microorganisms that can obtain energy for growth by oxidizing one-carbon compounds, such as methanol and methane, are situated between methanotrophs and methanogens. Methanogens can obtain energy for growth by converting a limited number of substrates to methane under anaerobic conditions. Three types of methanogenic pathways are known: CO2 to methane, methanol to methane, and acetate to methane. Methanogens use 2-mercaptoethanesulfonate (CoM; coenzyme M) as the terminal methyl carrier in methanogenesis and have four enzymes for CoM biosynthesis. Coenzyme B-Coenzyme M heterodisulfide reductase (Hdr), requiring for the final reaction steps of methanogenic pathway, is divided into two types: cytoplasmic HdrABC in most methanogens and membrane-bound HdrED in Methanosarcina species. In methanotrophs and methyltrophs methane is oxidized to form formaldehyde, which is at the diverging point for further oxidation to CO2 for energy source and assimilation for biosynthesis. There are three pathways that convert formaldehyde to C2 or C3 compounds: serine pathway, ribulose monophosphate pathway, and xylulose monophosphate pathway. The first two pathways are found in prokaryotes and the third is found in yeast. As a special case of methylotrophs, various amines can be used as carbon sources in trimethylamine metabolism.
